Starch and sucrose metabolism - Helicobacter cetorum MIT 00-7128
KEGG pathway hce00500
Organism: Helicobacter cetorum MIT 00-7128 (Prokaryotes > Bacteria > Campylobacterota > Helicobacter)
Derived from the reference map by orthology, which does not show that the pathway is active here.
Class: Metabolism > Carbohydrate metabolism

## Reactions
* D-Glucose 1-phosphate => UDP-glucose. UTP + D-Glucose 1-phosphate <=> Diphosphate + UDP-glucose (R00289, EC 2.7.7.9). Catalysed by UTP--glucose-1-phosphate uridylyltransferase: HCW_04705.
* D-Glucose 1-phosphate <=> D-Glucose 6-phosphate (R08639, EC 5.4.2.2). Catalysed by phosphomannomutase / phosphoglucomutase: HCW_02055.
* D-Glucose => D-Glucose 6-phosphate. ATP + D-Glucose <=> ADP + D-Glucose 6-phosphate (R00299, EC 2.7.1.2). Catalysed by glucokinase: glk (HCW_07995).
* D-Glucose 6-phosphate <=> D-Fructose 6-phosphate (R00771, EC 5.3.1.9). Catalysed by glucose-6-phosphate isomerase: HCW_00915, pgi (HCW_08010).
